A KEGG organism pathway
Organism: Drosophila willistoni (Eukaryotes > Animals > Insects > Diptera)
The steps and any description are KEGG's general ones. This genome's genes are matched to them by orthology.

Interactions and regulation (reference wiring, genes placed by orthology)
- Syb/6646454 [VAMP2] activates Syx1A.
- Ykt6 activates the complex of Vti1a/Vti1b + 6643171 [STX8] + Syx7.
- Bet1 activates the complex of Sec22 + Membrin + Syx5.
- Sec22 activates the complex of Sec20 + Use1 + Syx18.

Genes
- Syx1A (26530259): syntaxin-1A [K04560]
- Syx7 (6639519): syntaxin-7 [K08488]
- Syx16 (6641419): syntaxin-16 [K08489]
- Syx5 (6641717): syntaxin-5 [K08490]
- Syx17 (6645286): syntaxin-17 [K08491]
- Syx18 (6650007): uncharacterized protein LOC6650007 [K08492]
- Vti1a (6639211): vesicle transport through interaction with t-SNAREs homolog 1A [K08493]
- Vti1b (6651213): vesicle transport through interaction with t-SNAREs homolog 1B [K08493]
- Gos28 (6647498): Golgi SNAP receptor complex member 1 [K08495]
- Membrin (6639241): probable Golgi SNAP receptor complex member 2 [K08496]
- Sec20 (6647351): vesicle transport protein SEC20 [K08497]
- 6638178: syntaxin-6 [K08498]
- 6643171: syntaxin-8 [K08501]
- Bet1 (6643094): BET1 homolog [K08504]
- Use1 (6646407): vesicle transport protein USE1 [K08507]
- Snap29 (6641074): synaptosomal-associated protein 29 [K08509]
- Syb (6646034): synaptobrevin isoform X1 [K13504]
- 6646454: vesicle-associated membrane protein 2 isoform X2 [K13504]
- Vamp7 (6638480): vesicle-associated membrane protein 7 [K08515]
- Ykt6 (6648585): synaptobrevin homolog YKT6 [K08516]
- Sec22 (6648958): vesicle-trafficking protein SEC22b [K08517]

This pathway is SNARE interactions in vesicular transport - Drosophila willistoni.
KEGG pathway dwi04130
Class: Genetic Information Processing > Folding, sorting and degradation
